A KEGG organism pathway
Organism: Chromobacterium paludis (Prokaryotes > Bacteria > Betaproteobacteria > Chromobacterium)
Projected from a reference pathway through KEGG orthologs, so not all of it need apply to this organism.

## Reaction sequence 1
(1) D-Glucose 1-phosphate => dTDP-glucose. dTTP + D-Glucose 1-phosphate <=> Diphosphate + dTDP-glucose (R02328, EC 2.7.7.24). Catalysed by glucose-1-phosphate thymidylyltransferase: rfbA (FYK34_20190).
(2) dTDP-glucose => dTDP-4-oxo-6-deoxy-D-glucose. dTDP-glucose <=> dTDP-4-oxo-6-deoxy-D-glucose + H2O (R06513, EC 4.2.1.46). Catalysed by dTDP-glucose 4,6-dehydratase: rfbB (FYK34_00045), rfbB (FYK34_20200).
(3) dTDP-4-oxo-6-deoxy-D-glucose <=> dTDP-4-dehydro-beta-L-rhamnose (R06514, EC 5.1.3.13). Catalysed by dTDP-4-dehydrorhamnose 3,5-epimerase: rfbC (FYK34_20185).
(4) dTDP-4-dehydro-beta-L-rhamnose => dTDP-L-rhamnose. dTDP-L-rhamnose + NADP+ <=> dTDP-4-dehydro-beta-L-rhamnose + NADPH + H+ (R02777, EC 1.1.1.133). Catalysed by dTDP-4-dehydrorhamnose reductase: rfbD (FYK34_20195).

## Compounds on the reference map, across all species
D-Glucose 1-phosphate; dTDP-4-dehydro-beta-L-rhamnose; dTDP-glucose; dTDP-6-deoxy-beta-L-talose; dTDP-L-rhamnose; dTDP-4-amino-4,6-dideoxy-D-glucose; dTDP-D-glucuronate; dTDP-3,4-dioxo-2,6-dideoxy-D-glucose; dTDP-D-fucose; dTDP-4-dimethylamino-4,6-dideoxy-5-C-methyl-D-allose; dTDP-4-oxo-5-C-methyl-L-rhamnose; dTDP-4-amino-4,6-dideoxy-5-C-methyl-D-allose; dTDP-4-oxo-6-deoxy-D-glucose; dTDP-3-oxo-6-deoxy-D-glucose; dTDP-3-oxo-4,6-dideoxy-D-glucose; dTDP-3-amino-3,4,6-trideoxy-D-glucose; dTDP-D-desosamine; dTDP-6-deoxy-D-allose; dTDP-3-methyl-4-oxo-2,6-dideoxy-L-allose; dTDP-L-mycarose; Maltol; dTDP-L-megosamine; dTDP-L-olivose; dTDP-L-oleandrose; dTDP-4-oxo-2,6-dideoxy-D-glucose; dTDP-3-amino-3,6-dideoxy-D-glucose; dTDP-4-oxo-6-deoxy-D-allose; dTDP-4-oxo-2,6-dideoxy-L-mannose; dTDP-4-oxo-2,6-dideoxy-D-allose; dTDP-D-mycaminose; dTDP-3-amino-2,3,6-trideoxy-4-keto-D-glucose; dTDP-5-dimethyl-L-lyxose; dTDP-3-oxo-2,6-dideoxy-D-glucose; dTDP-2,6-dideoxy-D-kanosamine; dTDP-D-angolosamine; dTDP-4-oxo-2,3,6-trideoxy-D-glucose; dTDP-4-amino-2,3,4,6-tetradeoxy-D-glucose; dTDP-D-forosamine; dTDP-3-methyl-4-oxo-2,6-dideoxy-D-glucose; dTDP-3-amino-3,6-dideoxy-alpha-D-galactopyranose; dTDP-3-dimethylamino-3,6-dideoxy-alpha-D-galactopyranose; dTDP-3-dehydro-6-deoxy-alpha-D-galactopyranose; dTDP-3-acetamido-3,6-dideoxy-alpha-D-galactopyranose; dTDP-alpha-D-fucofuranose; dTDP-3-O-methyl-4-oxo-2,6-dideoxy-L-mannose; dTDP-3-N,N-dimethylamino-2,3,6-trideoxy-4-keto-D-glucose; dTDP-3-N,N-dimethylamino-4-oxo-2,3,6-trideoxy-L-allose; dTDP-4-hydroxyamino-4,6-dideoxy-alpha-D-glucose; dTDP-4-deoxy-4-thio-alpha-D-digitoxose; dTDP-3-O-methyl-beta-L-rhamnose; dTDP-4-oxo-alpha-D-xylose; dTDP-4-oxo-2-deoxy-alpha-D-pentos-2-ene; dTDP-4-oxo-2-deoxy-beta-L-xylose; dTDP-4-amino-2,4-dideoxy-beta-L-xylose; dTDP-4-methylamino-2,4-dideoxy-beta-L-xylose; dTDP-4-ethylamino-3-O-methyl-2,4-dideoxy-L-threo-pentopyranose; dTDP-3-methyl-4-oxo-alpha-D-ribopyranose; dTDP-madurosamine

This pathway is Polyketide sugar unit biosynthesis - Chromobacterium paludis.
KEGG pathway chrm00523
Class: Metabolism > Metabolism of terpenoids and polyketides

## Modules complete in this genome
dTDP-L-Rha biosynthesis, Glc-1P => dTDP-L-Rha (M00793)

## Related pathways
Novobiocin biosynthesis; Staurosporine biosynthesis; Amino sugar and nucleotide sugar metabolism; Streptomycin biosynthesis
